L-lysine biosynthesis via DAP pathway in Saccharolobus islandicus REY15A

Class: Amino-acid biosynthesis. Proteins placed by automatic annotation (unreviewed entries).

Sub-pathway: (S)-tetrahydrodipicolinate from L-aspartate
Step 1 of 4: aspartate kinase (EC 2.7.2.4). Genes: SiRe_1204 (F0NEZ1)
  L-aspartate + ATP = 4-phospho-L-aspartate + ADP [RHEA:23776]

Sub-pathway: LL-2,6-diaminopimelate from (S)-tetrahydrodipicolinate (succinylase route)
Step 3 of 3: succinyl-diaminopimelate desuccinylase (EC 3.5.1.18). Genes: SiRe_0568 (F0NDU4)
  N-succinyl-(2S,6S)-2,6-diaminopimelate + H2O = (2S,6S)-2,6-diaminopimelate + succinate [RHEA:22608]
